S-methyl-5-thio-α-D-ribose 1-phosphate degradation I

Organism: Solanum pennellii
Source: SpennelliiCyc enzyme list, placed on PMN pathways by enzyme name (computationally predicted pathway/genome database)

Steps:
1. S-methyl-5-thio-α-D-ribose 1-phosphate => 5-(methylsulfanyl)-ribulose 1-phosphate (EC 5.3.1.23; 5.3.1.23-RXN)
   enzyme: 5-methylthioribose-1-phosphate isomerase, encoded by Sopen08g007790
2. 5-(methylsulfanyl)-ribulose 1-phosphate => 5-(methylsulfanyl)-2,3-dioxopentyl 1-phosphate + H2O (EC 4.2.1.109; R145-RXN)
   enzyme: methylthioribulose-1-phosphate dehydratase, encoded by Sopen07g031230, Sopen07g031250, Sopen10g002950
3. 5-(methylsulfanyl)-2,3-dioxopentyl 1-phosphate => H+ + 2-hydroxy-5-(methylsulfanyl)-3-oxopent-1-enyl 1-phosphate (EC 5.3.2.5; R82-RXN)
   no enzyme is linked to this step in the database
4. 2-hydroxy-5-(methylsulfanyl)-3-oxopent-1-enyl 1-phosphate + H2O => 1,2-dihydroxy-5-(methylsulfanyl)pent-1-en-3-one + phosphate (EC 3.1.3.87; R83-RXN)
   no enzyme is linked to this step in the database
5. 1,2-dihydroxy-5-(methylsulfanyl)pent-1-en-3-one + dioxygen => H+ + 4-(methylsulfanyl)-2-oxobutanoate + formate (EC 1.13.11.54; R147-RXN)
   enzyme: 1,2-dihydroxy-5-(methylthio)pent-1-en-3-one:oxygen oxidoreductase (formate-forming), encoded by Sopen09g031480, Sopen09g031500
6. 2-oxoglutaramate + L-methionine <=> L-glutamine + 4-(methylsulfanyl)-2-oxobutanoate (EC 2.6.1; RXN-15650)
   enzyme: 2-oxo-4-methylthiobutanoate-glutamine aminotransferase, encoded by Sopen11g008210
7. 2-oxoglutaramate + H2O => 2-oxoglutarate + ammonium (EC 3.5.1.3, 3.5.1.111; RXN-13072)
   enzyme: 2-oxoglutaramate amidase, encoded by Sopen08g017770

Genes (8): Sopen08g007790, Sopen07g031230, Sopen07g031250, Sopen10g002950, Sopen09g031480, Sopen09g031500, Sopen11g008210, Sopen08g017770

Identifier: PWY-4361
Pathway class: S-methyl-5-thio-α-D-ribose 1-phosphate Degradation
Part of: L-methionine salvage cycle II (plants)
Linked pathways: S-methyl-5-thio-α-D-ribose 1-phosphate -> S-methyl-5'-thioadenosine degradation II; L-methionine -> S-adenosyl-L-methionine biosynthesis

Summary (from the reference record of this pathway):
General Background Polyamines, organic molecules with multiple amino groups, are critical for proper regulation of the cell cycle, and are synthesized in large amounts in rapidly growing cells. During polyamine synthesis L-methionine is consumed through the utilization of S-adenosyl-L-methionine (SAM), in a reaction that releases S-methyl-5'-thioadenosine (MTA) (see the pathway spermidine biosynthesis I for an example). MTA is a strong inhibitor of polyamine biosynthesis and transmethylation reactions, and its concentration is tightly regulated. This control is achieved through the methionine salvage I (bacteria and plants) pathway, where MTA is recycled through a series of reactions that convert its 5-methylthio-D-ribose moiety to L-methionine. About This Pathway The methionine salvage pathway is found in a wide variety of organisms, including bacteria, protozoa, plants and mammals. It has been partially characterized for a number of organisms, including rat [PMID 7852397, 7068632, 7007366], plants, yeast [PMID 3906034], bacteria and protozal parasites [PMID 8585735, 11443076]. The best characterized pathway is from the Gram-negative bacterium Klebsiella pneumoniae [PMID 8694776, 11371200, 9880484, 7852397, 8227039]. However, the initial steps of the methionine salvage pathway, between S-methyl-5'-thioadenosine (MTA) and 5-methylthioribulose-1-phosphate (MTRP), are different between microorganisms (such as the bacteria Klebsiella pneumoniae [PMID 8694776] and Bacillus subtilis [PMID 12022921]), protozoa (such as Giardia intestinalis and Plasmodium falciparum [PMID 2854458]) and mammalian cells. This pathway shows the methionine salvage pathway utilized by most bacteria. In all cases, MTRP is subsequently recycled to L-methionine by the same route. This metabolic differences in the first step of the pathway are being exploited for developing new drugs targeted against pathogenic microorganisms that utilize the MTA nucleosidase-MTR kinase pathway [PMID 2854458, 2153115, 1929327]. MTRP is coverted to 5-(methylthio)-2,3-dioxopentyl phosphate by the extraction of a water molecule, and the later is converted to 1,2-dihydroxy-5-(methylthio)pent-1-en-3-one by the enzyme 2,3-diketo-5-methylthiopentyl-1-phosphate enolase, which at least in some strains, such as Bacillus subtilis, is a member of the RubisCO protein family [PMID 17352497]. 1,2-dihydroxy-5-(methylthio)pent-1-en-3-one can be oxidized to 2-oxo-4-methylthiobutanoate (KMTB) non-enzymatically in the presence of air [PMID 7852397]. However, in the cell this reaction is catalyzed by the enzyme acireductone dioxygenase [Ni(II)-requiring] [PMID 11371200, 9880484]. It is yet unknown whether the non-enzymatic reaction occurs in vivo [PMID 7852397]. 1,2-dihydroxy-5-(methylthio)pent-1-en-3-one can also be oxidized to formate and 3-S-methylmercaptopropionate, which is a shunt of the methionine salvage pathway (see methylthiopropionate biosynthesis) [PMID 11371200, 9880484, 7852397]. Interestingly, the two reactions are catalyzed by enzymes that share a common polypeptide sequence and differ only in the metal ion present. The Fe-ARD enzyme catalyzes the conversion to 2-oxo-4-methylthiobutanoate, while the Ni-ARD enzyme produces 3-S-methylmercaptopropionate [PMID 12022880]. The purpose of this off-pathway reaction is yet unknown; it may, however, provide a mechanism for regulating L-methionine levels in vivo [PMID 11371200]. This Pathway in Plants: In plants, this methionine recycling pathway is known as the MTA or Yang Cycle. While studying the production of ethylene in apple fruit tissue, Baur and Yang noted that, although methionine was in quantities sufficient for the production of ethylene only for a few hours, ethylene was being produced for months. Since no volatile sulfur was detected, it was postulated that it was recycled to replenish the methionine pool. It was later shown that the methylthio group of MTA was recycled to methionine via 5'-methylthioribose (MTR) and 5'-methylthioribose-1-phosphate (MTR-1-P). It was initially thought that this methylthio group was transferred to a four carbon acceptor molecule such as homoserine to regenerate methionine. Later studies however showed that in plants, like in yeast cells, rat liver and bacterial extracts, the ribose moiety of MTA was also incorporated into the 2-aminobutyrate moiety of methionine. In animals, MTA is also recycled to methionine but not through the production of MTR. Instead, MTA is phosphorolytically cleaved by MTA phosphorylase (EC 2.4.2.28) to yield MTR-1-P. Although the participation of α-keto-γ-methylthiobutyric acid (KMB) as an intermediate in the Yang Cycle has been demonstrated in avocado extracts, little is known of the exact nature of the intermediates involved in the rest of the cycle. Key Notes on the plant Enzymes: Few enzymes have been characterized in plants for this pathway, and even fewer have been characterized with nucleic and/or protein sequences. The section of the pathway from SAM to MTR is fairly well characterized with enzymes purified from several species: methionine-adenosyltransferases (SAM), ACC synthases, MTA nucleosidases and MTR kinases. The latter part of the pathway, leading to the formation of KMB, has proven elusive. The conversion of KMB to methionine appears to occur rapidly as KMB does not seem to accumulate in plants. Recently, an enzyme from rice catalyzing the Fe2+-acireductone dioxygenase step (EC 1.13.11.54) has been isolated. This enzyme appears to have a preference for Fe2+ rather than Ni2+ suggesting the enzyme might be involved mostly in the methionine salvage I (bacteria and plants) rather than the shunt pathway producing the cytotoxic compound 3-S-methylthiopropionate (methylthiopropionate biosynthesis) [PMID 16297065]. Review: [PMID 19946895]
